Organism: Ananas comosus
Source: PineappleCyc enzyme list, placed on PMN pathways by enzyme name (computationally predicted pathway/genome database)

Steps:
1. L-tyrosine + dioxygen + a reduced [NADPH-hemoprotein reductase] => N-hydroxy-L-tyrosine + H2O + an oxidized [NADPH-hemoprotein reductase] + H+ (EC 1.14.13.41)
   no enzyme is linked to this step in the database
2. N-hydroxy-L-tyrosine + dioxygen + a reduced [NADPH-hemoprotein reductase] => N,N-dihydroxy-L-tyrosine + an oxidized [NADPH-hemoprotein reductase] + H2O (EC 1.14.13.41)
   no enzyme is linked to this step in the database
3. H+ + N,N-dihydroxy-L-tyrosine => (E)-4-hydroxyphenylacetaldehyde oxime + CO2 + H2O (EC 1.14.13.41)
   no enzyme is linked to this step in the database
4. (E)-4-hydroxyphenylacetaldehyde oxime => (Z)-[(4-hydroxyphenyl)acetaldehyde oxime]
   no enzyme is linked to this step in the database
5. (Z)-[(4-hydroxyphenyl)acetaldehyde oxime] => 4-hydroxyphenylacetonitrile + H2O
   no enzyme is linked to this step in the database
6. 4-hydroxyphenylacetonitrile + dioxygen + a reduced [NADPH-hemoprotein reductase] => (S)-4-hydroxymandelonitrile + H2O + an oxidized [NADPH-hemoprotein reductase] (EC 1.14.13.42)
   no enzyme is linked to this step in the database
7. UDP-α-D-glucose + (S)-4-hydroxymandelonitrile => H+ + UDP + dhurrin (EC 2.4.1.85)
   enzyme: UDP-glucose:p-hydroxymandelonitrile-O-glucosyltransferase, encoded by Aco003879, Aco001225, Aco016483, Aco003880

Genes (4): Aco003879, Aco001225, Aco016483, Aco003880

The pathway described above is: dhurrin biosynthesis

Identifier: PWY-861
Pathway class: Cyanogenic Glucoside Biosynthesis
Evidence in the reference record: computational

Summary (from the reference record of this pathway):
Dhurrin is a cyanogenic glucoside produced by seedlings of Sorghum bicolor. It functions as a plant defense compound. [PMID 11312134, 10585420]
